Mitosis

Organism: Cannabis sativa
Source: Plant Reactome R-CSC-9640713; GO: mitotic cell cycle (GO:0000278)

Inferred computationally, by protein orthology, from the curated rice pathway; names of forms and residue numbers follow that pathway's proteins.

Parent pathway: Cell cycle
Sub-pathways:
- G1 phase (followed by: G1/S transition)
- G1/S transition (followed by: S phase)
- S phase

Members (sub-pathways included) (53): FEN1, LOC115697802, LOC115698577, LOC115698840, LOC115698878, LOC115702731, LOC115705950, LOC115708347, LOC115711305, LOC115713037, LOC115714220, LOC115714274, LOC115715154, LOC115718518, LOC115719043, LOC115719066, LOC115719456, LOC115719558, LOC115719674, LOC115719731, LOC115722943, LOC115725654, LOC133031833, MCM7, evm.TU.01.1289, evm.TU.01.1695, evm.TU.01.2736, evm.TU.01.278, evm.TU.01.413, evm.TU.01.542, evm.TU.01.87, evm.TU.02.2109, evm.TU.02.2382, evm.TU.02.2427, evm.TU.02.3121, evm.TU.02.465, evm.TU.03.1337, evm.TU.04.154, evm.TU.04.2223, evm.TU.04.2241, evm.TU.04.2270, evm.TU.04.358, evm.TU.05.1800, evm.TU.06.1151, evm.TU.07.1273, evm.TU.08.161, evm.TU.09.1541, evm.TU.09.1672, evm.TU.10.225, evm.TU.10.406, novel_gene_1857_5bd9a17a, novel_gene_1886_5bd9a17a, novel_gene_561_5bd9a17a